(3E)-4,8-dimethylnona-1,3,7-triene biosynthesis I

Organism: Zea mays NC358
Source: MaizeGDB_E2P2_NC358 E2P2 pathway table (computationally predicted pathway/genome database)

Identifier: PWY-5434
Synonyms: nerolidol biosynthesis; 4,8-dimethyl-1,3(E),7-nonatriene biosynthesis; DMNT biosynthesis
Pathway class: (3E)-4,8-dimethylnona-1,3,7-triene biosynthesis
Linked pathways: (2E,6E)-farnesyl diphosphate -> trans, trans-farnesyl diphosphate biosynthesis
Evidence in the reference record: experimental
References: PMID 12481088, 10805454, 16580034, 10482672, 11607499, 15796607

Summary (from the reference record of this pathway):
General Background The two acyclic homoterpenes (3E)-4,8-dimethylnona-1,3,7-triene (DMNT) and 4,8,12-trimethyl-1,3,7,11-tridecatetraene (TMTT) are widespread constituents of flower fragrances. These homoterpenes are released from the foliage of many plant species following herbivore damage. These compounds are part of the arsenal used in plant tritrophic 'indirect defense', which uses the volatile compounds to attract predators of the herbivores and help them locate their prey so that they do less damage to the host plants [PMID 10517823, 16723271]. It has been suggested that DMNT might be stored as a β-glucoside of its sesquiterpenoid precursor (3S,6E)-nerolidol and is cleaved by a β-glucosidase contained in the regurgitant of the feeding insect. DMNT would then be generated by an oxidative degradation as exemplified in this pathway. Synthesis of sesquiterpenes occurs in the cytosol, however, several studies have shown that the isoprene units of DMNT originate both from the cytosolic mevalonate pathway I and the plastidic methylerythritol phosphate pathway [PMID 15796607, 16580034]. About This Pathway The FPP isoprenoid precursor to this pathway is first acted on by a terpene synthase to form nerolidol. Two different enantiomers may be formed. Different plant species have been observed to contain one or both of these enantiomers (see refs in ) and plant enzymes that produce both the R-enantiomer [PMID 12481088] and the S-enantiomer [PMID 10805454, 10482672] have been experimentally identified. The next step in the pathway is an oxidative degradation. This was long hypothesized to occur through the activity of a cytochrome p450 monooxygenase, but experimental proof was lacking until an Arabidopsis p450 enzyme, CYP82G1, was discovered that can catalyze the formation of DMNT from (3S,6E)-nerolidol when expressed in yeast [PMID 21088219]. CYP82G1 is unlikely to perform this function in planta because Arabidopsis thaliana col does not appear to have a nerolidol synthase. However, several potential orthologs of this enzyme in DMNT-producing species may be good candidates to test for DMNT synthase activty. For example, poplar produces DMNT [PMID 14756770] and has a member of the CYP82 family of enzymes, CYP82L2 with 53% amino acid identity to CYP82G1[PMID 21088219]. Although CYP82G1 acted on the (3S,6E)-nerolidol and a number of other plant species, such as Phaseolus lunatus (lima bean), exclusively act on the S-enantiomer, a broad survey of plants revealed that there are examples of species where both enantiomers can be used. And a direct test revealed that the R-enantiomer can be taken up and used by maize to produce DMNT [PMID 12481088]. Although there is now firm evidence that a cytochrome p450 enzyme can catalyze the formation of DMNT the exact mechanism of enzyme action is still being investigated. For instance, it is possible that CYP82G1 may promote the direct transformation of (3S,6E)-nerolidol to DMNT with the concomittant release of but-1-en-3-one as depicted in this pathway diagram. However, this reaction is labeled a "hypothetical" because this has not been experimentally verified. Interestingly, the formation of but-1-en-3-one has not been detected in reactions using an analogous compound TMTT when CYP82G1 is expressed in yeast (see TMTT biosynthesis)[PMID 21088219]. The authors state that but-1-en-3-one may not be detected because of its high chemical reactivity. However, it is also possible that a two-step conversion may occur that includes the formation of intermediate C-13 compound (E)-geranylacetone. This compound has been detected to exist in numerous plant species such as apple and Eucalyptus falcata [PMID 20860027, 20658674]. Several researchers have examined this (3S,6E)-nerolidol to DMNT chemical conversion in different plants ( and see refs in [PMID 21088219]), but further work will be required to clarify the exact manner in which the final step of this pathway is executed.

Reaction steps:
1. (2E,6E)-farnesyl diphosphate + H2O => (3S,6E)-nerolidol + diphosphate (EC 4.2.3.48; RXN-8616)
   enzyme: (3S,6E)-nerolidol synthase, encoded by Zm00037ab210510, Zm00037ab210530, Zm00037ab232810, Zm00037ab232860
2. H+ + (3S,6E)-nerolidol + NADPH + dioxygen => (3E)-4,8-dimethylnona-1,3,7-triene + but-1-en-3-one + NADP+ + 2 H2O (EC 1.14.13; RXN-11911)
   no enzyme is linked to this step in the database
3. (2E,6E)-farnesyl diphosphate + H2O => (3R,6E)-nerolidol + diphosphate (EC 4.2.3.49; RXN-11575)
   no enzyme is linked to this step in the database
4. H+ + (3R,6E)-nerolidol + NADPH + dioxygen => (3E)-4,8-dimethylnona-1,3,7-triene + but-1-en-3-one + NADP+ + 2 H2O (EC 1.14.13; RXN-8619)
   no enzyme is linked to this step in the database

Genes (4): Zm00037ab210510, Zm00037ab210530, Zm00037ab232810, Zm00037ab232860
